Organism: Xenopus laevis. Proteins placed by automatic annotation (unreviewed entries).

Member: [heparan sulfate]-glucosamine N-sulfotransferase (EC 2.8.2.8). Genes: ndst2.L (A0A1L8FJZ6), ndst1.L (A0A1L8GWS5), ndst4.S (A0A1L8HM02), LOC108710474 (A0A1L8HUW3), ndst2.S (A0A8J1LBZ8), LOC108697947 (A0A8J1LEE6), LOC108706715 (A0A8J1M2P2), ndst4.L (A0A8J1MZE0)
  alpha-D-glucosaminyl-[heparan sulfate](n) + 3'-phosphoadenylyl sulfate = N-sulfo-alpha-D-glucosaminyl-[heparan sulfate](n) + adenosine 3',5'-bisphosphate + 2 H(+) [RHEA:21980]
Member: protein xylosyltransferase (EC 2.4.2.26). Genes: xylt1.L (Q5XFZ9), MGC82842 (Q6GNF3), xylt1.S (A0A1L8EQE9), xylt2.L (A0A1L8EUE4)
  L-seryl-[protein] + UDP-alpha-D-xylose = 3-O-(beta-D-xylosyl)-L-seryl-[protein] + UDP + H(+) [RHEA:50192]
Other members. Genes: xylt1.L (A0A8J0PWM6), ndst4.L (A0A8J1MWW9)

Pathway: heparan sulfate biosynthesis (glycan metabolism) in Xenopus laevis.
